Organism: Secale cereale

Inferred computationally, by protein orthology, from the curated rice pathway; names of forms and residue numbers follow that pathway's proteins.

Steps (the source gives no order):

Reaction 1: Branched-chain amino acid aminotransferase
Reaction: 2OG + L-Val => KIV + L-Glu
Location: cytosol
Catalyst: branched-chain-amino-acid transaminase, branched-chain-amino-acid:2-oxoglutarate transaminase activity (EC 2.6.1.42)
Where:
  2OG = 2-oxoglutarate(2-)
  L-Val = L-valine zwitterion
  KIV = 3-methyl-2-oxobutanoate
  L-Glu = L-glutamate(1-)
  branched-chain-amino-acid transaminase = any of SECCE1Rv1G0031660, SECCE2Rv1G0116450, SECCE5Rv1G0372490
Follows, from another pathway: dihydroxy-acid dehydratase

Reaction 2: Pantoate--beta-alanine ligase
Reaction: L-pantoate + b-Ala + ATP => PanK + PPi + AMP
Location: cytosol
Catalyst: SECCE7Rv1G0455800, pantoate-beta-alanine ligase activity (EC 6.3.2.1)
Where:
  L-pantoate = (R)-pantoate
  b-Ala = beta-alanine zwitterion
  PanK = (R)-pantothenate
Leads on, in another pathway, to: Pantothenate kinase

Members (4): SECCE1Rv1G0031660, SECCE2Rv1G0116450, SECCE5Rv1G0372490, SECCE7Rv1G0455800

These steps make up the pathway: Pantothenate biosynthesis I
Plant Reactome R-SCR-1119496; GO: pantothenate biosynthetic process (GO:0015940)

Parent pathway: Cofactor biosyntheses